FAD biosynthesis in Halopiger xanaduensis SH-6

Class: Cofactor biosynthesis. Proteins placed by automatic annotation (unreviewed entries).

Sub-pathway: FAD from FMN
Step 1 of 1: FAD synthase (EC 2.7.7.2). Genes: ribL (Halxa_2717, F8D910), ribL (Halxa_1407, F8DCJ8)
  FMN + ATP + H(+) = FAD + diphosphate [RHEA:17237]
